Acetoin degradation in Anoxybacillus flavithermus

Class: Ketone degradation. Proteins placed by automatic annotation (unreviewed entries).

Other members. Genes: TAF16_1728 (A0A178TCF4)
